Molybdopterin biosynthesis in Staphylococcus aureus subsp. aureus USA300

Class: Cofactor biosynthesis. Proteins placed by automatic annotation (unreviewed entries).

Member: molybdopterin molybdotransferase (EC 2.10.1.1). Genes: moeA (SAUSA300_2224, A0A0H2XF86)
  adenylyl-molybdopterin + molybdate = Mo-molybdopterin + AMP + H(+) [RHEA:35047]
Other members. Genes: moaD (SAUSA300_2221, A0A0H2XEJ5), moaB (SAUSA300_2226, A0A0H2XIY9)
